# Diterpenoid biosynthesis - Pyrenophora teres
KEGG pathway pte00904
Organism: Pyrenophora teres (Eukaryotes > Fungi > Ascomycetes > Dothideomycetes)
Genes are placed on KEGG's reference pathway by orthology. The organism may not use every step.
Class: Metabolism > Metabolism of terpenoids and polyketides

Reactions:
* ent-Kaurene => Kaur-16-en-18-ol. ent-Kaurene + [Reduced NADPH---hemoprotein reductase] + Oxygen <=> Kaur-16-en-18-ol + [Oxidized NADPH---hemoprotein reductase] + H2O (R06291, EC 1.14.14.86). Catalysed by ent-kaurene oxidase: PTT_08290.
* Kaur-16-en-18-ol => Kaur-16-en-18-al. Kaur-16-en-18-ol + [Reduced NADPH---hemoprotein reductase] + Oxygen <=> Kaur-16-en-18-al + [Oxidized NADPH---hemoprotein reductase] + 2 H2O (R06292, EC 1.14.14.86). Catalysed by ent-kaurene oxidase: PTT_08290.
* Kaur-16-en-18-al => Kaur-16-en-18-oic acid. Kaur-16-en-18-al + [Reduced NADPH---hemoprotein reductase] + Oxygen <=> Kaur-16-en-18-oic acid + [Oxidized NADPH---hemoprotein reductase] + H2O (R06293, EC 1.14.14.86). Catalysed by ent-kaurene oxidase: PTT_08290.
